MapMan bin: Nucleotide metabolism > purines > ribonucleotide (RN) anabolism
Species: Vanilla planifolia
Database: MapMan bin assignment (PLAZA 5.0)
Identifier: 6.1.1
Parent bin: Nucleotide metabolism > purines
Child terms with annotated genes: Nucleotide metabolism > purines > ribonucleotide (RN) anabolism > phosphoribosyldiphosphate 5-amidotransferase (1); Nucleotide metabolism > purines > ribonucleotide (RN) anabolism > glycinamide RN synthetase (GARS) (2); Nucleotide metabolism > purines > ribonucleotide (RN) anabolism > glycinamide RN transformylase (1); Nucleotide metabolism > purines > ribonucleotide (RN) anabolism > formylglycinamidine RN synthase (1); Nucleotide metabolism > purines > ribonucleotide (RN) anabolism > aminoimidazole RN synthase (1); Nucleotide metabolism > purines > ribonucleotide (RN) anabolism > aminoimidazole RN carboxylase (1); Nucleotide metabolism > purines > ribonucleotide (RN) anabolism > N-succinyl 5-aminoimidazole-4-carboxamide RN synthase (1); Nucleotide metabolism > purines > ribonucleotide (RN) anabolism > adenylosuccinate lyase (1); Nucleotide metabolism > purines > ribonucleotide (RN) anabolism > bifunctional 5-aminoimidazole-4-carboxamide RN transformylase and IMP cyclohydrolase (2)

Nucleotide metabolism > purines > ribonucleotide (RN) anabolism > phosphoribosyldiphosphate 5-amidotransferase (1):
HPP92_025157

Nucleotide metabolism > purines > ribonucleotide (RN) anabolism > glycinamide RN synthetase (GARS) (2):
- HPP92_001871
- HPP92_026669

Nucleotide metabolism > purines > ribonucleotide (RN) anabolism > glycinamide RN transformylase (1):
- HPP92_008146

Nucleotide metabolism > purines > ribonucleotide (RN) anabolism > formylglycinamidine RN synthase (1):
HPP92_005602

Nucleotide metabolism > purines > ribonucleotide (RN) anabolism > aminoimidazole RN synthase (1):
- HPP92_001922

Nucleotide metabolism > purines > ribonucleotide (RN) anabolism > aminoimidazole RN carboxylase (1):
HPP92_021777

Nucleotide metabolism > purines > ribonucleotide (RN) anabolism > N-succinyl 5-aminoimidazole-4-carboxamide RN synthase (1):
- HPP92_011797

Nucleotide metabolism > purines > ribonucleotide (RN) anabolism > adenylosuccinate lyase (1):
HPP92_018291

Nucleotide metabolism > purines > ribonucleotide (RN) anabolism > bifunctional 5-aminoimidazole-4-carboxamide RN transformylase and IMP cyclohydrolase (2):
HPP92_009463, HPP92_009499
